Organism: Oryza sativa Kitaake
Source: MapMan bin assignment (PLAZA 5.0)

Genes assigned to this bin (2):
- OsKitaake06g253503
- OsKitaake02g273600

MapMan bin: Cell cycle organisation > mitosis and meiosis > metaphase to anaphase transition > Anaphase-Promoting Complex/Cyclosome (APC/C)-dependent ubiquitination > APC/C E3 ubiquitin protein ligase complex > arc lamp subcomplex > component APC8
Identifier: 13.3.3.1.1.2.4
Parent bin: Cell cycle organisation > mitosis and meiosis > metaphase to anaphase transition > Anaphase-Promoting Complex/Cyclosome (APC/C)-dependent ubiquitination > APC/C E3 ubiquitin protein ligase complex > arc lamp subcomplex
